MapMan bin: Photosynthesis > photophosphorylation > photosystem II > PS-II complex > oxygen-evolving center (OEC) extrinsic components > component OEC16/PsbQ
Species: Daucus carota
Database: MapMan bin assignment (PLAZA 5.0)
Identifier: 1.1.1.2.2.3
Parent bin: Photosynthesis > photophosphorylation > photosystem II > PS-II complex > oxygen-evolving center (OEC) extrinsic components

Genes assigned to this bin (3):
- DCAR_028152
- DCAR_024925
- DCAR_004174
